PpGpp biosynthesis in Salinimonas sediminis

Class: Purine metabolism. Proteins placed by automatic annotation (unreviewed entries).

Sub-pathway: ppGpp from GDP
Step 1 of 1: guanosine-3',5'-bis(diphosphate) 3'-diphosphatase (EC 3.1.7.2). Genes: D0Y50_18635 (A0A346NRN4)
  guanosine 3',5'-bis(diphosphate) + H2O = GDP + diphosphate + H(+) [RHEA:14253]

Sub-pathway: ppGpp from GTP
Step 2 of 2: guanosine-5'-triphosphate,3'-diphosphate diphosphatase (EC 3.6.1.40). Genes: gppA (D0Y50_01995, A0A346NI92)
  guanosine 3'-diphosphate 5'-triphosphate + H2O = guanosine 3',5'-bis(diphosphate) + phosphate + H(+) [RHEA:13073]
